Regulon: evm.TU.supercontig_158.1 targets
Species: Carica papaya
Database: PlantRegMap
Method: promoter motif matches that lie in conserved elements or pass the FunTFBS conservation filter

Targets with a functional binding site (FunTFBS) (18):
evm.TU.supercontig_15.46, evm.TU.supercontig_159.31, evm.TU.supercontig_102.4, evm.TU.supercontig_514.2, evm.TU.supercontig_6.243, evm.TU.supercontig_71.61, evm.TU.supercontig_26.290, evm.TU.supercontig_112.55, evm.TU.supercontig_8.289, evm.TU.supercontig_52.172, evm.TU.supercontig_18.139, evm.TU.supercontig_170.26, evm.TU.supercontig_34.132, evm.TU.supercontig_159.17, evm.TU.supercontig_12.179, evm.TU.supercontig_26.241, evm.TU.supercontig_11.31, evm.TU.supercontig_29.177

Targets with a motif in a conserved element (86):
evm.TU.supercontig_0.138 evm.TU.supercontig_1.48 evm.TU.supercontig_10.63 evm.TU.supercontig_103.10 evm.TU.supercontig_103.39 evm.TU.supercontig_108.24 evm.TU.supercontig_108.28 evm.TU.supercontig_1142.1 evm.TU.supercontig_117.45 evm.TU.supercontig_119.71 evm.TU.supercontig_12.141 evm.TU.supercontig_128.46 evm.TU.supercontig_13.63 evm.TU.supercontig_135.19 evm.TU.supercontig_16.173 evm.TU.supercontig_16.98 evm.TU.supercontig_17.218 evm.TU.supercontig_17.30 evm.TU.supercontig_17.51 evm.TU.supercontig_175.21 evm.TU.supercontig_178.19 evm.TU.supercontig_178.35 evm.TU.supercontig_180.21 evm.TU.supercontig_19.278 evm.TU.supercontig_199.17
evm.TU.supercontig_2.336 evm.TU.supercontig_2.394 evm.TU.supercontig_20.164 evm.TU.supercontig_200.25 evm.TU.supercontig_21.24 evm.TU.supercontig_22.80 evm.TU.supercontig_246.4 evm.TU.supercontig_25.132 evm.TU.supercontig_25.86 evm.TU.supercontig_252.23 evm.TU.supercontig_264.4 evm.TU.supercontig_27.211 evm.TU.supercontig_282.4 evm.TU.supercontig_292.3 evm.TU.supercontig_3.371 evm.TU.supercontig_33.170 evm.TU.supercontig_33.63 evm.TU.supercontig_34.106 evm.TU.supercontig_34.181 evm.TU.supercontig_34.87 evm.TU.supercontig_35.85 evm.TU.supercontig_357.10 evm.TU.supercontig_357.4 evm.TU.supercontig_36.81 evm.TU.supercontig_37.46
evm.TU.supercontig_4.225 evm.TU.supercontig_40.62 evm.TU.supercontig_43.118 evm.TU.supercontig_43.122 evm.TU.supercontig_466.2 evm.TU.supercontig_47.50 evm.TU.supercontig_49.87 evm.TU.supercontig_5.85 evm.TU.supercontig_53.28 evm.TU.supercontig_54.45 evm.TU.supercontig_549.2 evm.TU.supercontig_551.2 evm.TU.supercontig_56.57 evm.TU.supercontig_58.104 evm.TU.supercontig_6.104 evm.TU.supercontig_6.255 evm.TU.supercontig_6.256 evm.TU.supercontig_6.283 evm.TU.supercontig_6.390 evm.TU.supercontig_64.129 evm.TU.supercontig_648.2 evm.TU.supercontig_656.1 evm.TU.supercontig_66.35 evm.TU.supercontig_72.46 evm.TU.supercontig_74.3
evm.TU.supercontig_74.79 evm.TU.supercontig_75.10 evm.TU.supercontig_80.57 evm.TU.supercontig_81.15 evm.TU.supercontig_88.29 evm.TU.supercontig_94.20 evm.TU.supercontig_96.26 evm.TU.supercontig_97.41 gevm.TU.contig_26638.3 gevm.TU.contig_27001.3 gevm.TU.contig_28553.1
